1891094.4 (emmamglass/ProbioticsAndWomensHealth): Phenylalanine metabolism
Organism: Pandoraea fibrosis
29 reactions and 76 genes.
The model file names no subsystems; reactions are grouped by the subsystem or pathway that their identifiers have in BiGG, VMH, KEGG or MetaCyc, so a group may be only a fragment of its pathway.
The model names genes by KEGG entries, such as pfib:PI93_021390. These are probably homologs, not this organism's own genes.

1. trans-Cinnamate,NADH:oxygen oxidoreductase (2,3-hydroxylating) (rxn04598_c), EC 1.14.12.19
   (E)-Cinnamate + NADH + O2 + H+ -> cis-3-(3-Carboxyethenyl)-3,5-cyclohexadiene-1,2-diol + NAD  (cytosol)
   Genes: pfib:PI93_021390 or pfib:PI93_011745 or pfib:PI93_014665

2. Acetaldehyde Dehydrogenase (Acetylating) (rxn32711_c), EC 1.2.1.10
   NAD + CoA + Acetaldehyde <-> NADH + Acetyl-CoA + H+  (cytosol)
   Genes: pfib:PI93_020355

3. Succinyl-CoA:acetyl-CoA C-acyltransferase (rxn00598_c), EC 2.3.1.-, 2.3.1.16, 2.3.1.174
   Acetyl-CoA + Succinyl-CoA <-> 3-Oxoadipyl-CoA + CoA  (cytosol)
   Genes: pfib:PI93_006150 or pfib:PI93_004015 or pfib:PI93_003385 or pfib:PI93_015415

4. 3-Hydroxyadipyl-Coa Dehydrogenase (rxn37809_c), EC 1.1.1.157, 1.1.1.35
   NAD + (3S)-3-Hydroxyadipyl-CoA <-> NADH + H+ + 3-Oxoadipyl-CoA  (cytosol)
   Genes: pfib:PI93_001800 or pfib:PI93_018355

5. 3-oxo-5,6-dehydrosuberyl-CoA thiolase (rxn38535_c), EC 2.3.1.16
   (5Z)-7-carboxy-3-oxohept-5-enoyl-CoA + CoA <-> Acetyl-CoA + 5-Carboxy-2-pentenoyl-CoA  (cytosol)
   Genes: plab:C6361_11910 or dsu:Dsui_0502 or pfib:PI93_006145 or nfa:NFA_41970 or thaa:CFI11_05365

6. 3-Hydroxy-3-(4-Hydroxy-3-Methoxyphenyl)Propionyl-Coa:Vanillin Lyase (Acetyl-Coa-Forming) (rxn04025_c), EC 4.1.2.41
   4-Hydroxy-3-methoxyphenyl-beta-hydroxypropionyl-CoA <-> Vanillin + Acetyl-CoA  (cytosol)
   Genes: pfib:PI93_022985

7. 2,3-Dehydroadipyl-Coa Hydratase (rxn37816_c), EC 4.2.1.17
   (3S)-3-Hydroxyadipyl-CoA <-> 5-Carboxy-2-pentenoyl-CoA + H2O  (cytosol)
   Genes: pfib:PI93_002095 or pfib:PI93_022000 or pfib:PI93_006160 or dex:HWD60_13890 or slx:SLAV_34395 or pfib:PI93_016085 or asoc:CB4_02579 or pfib:PI93_021165 or pfib:PI93_014380

8. 2-phenylacetamide amidohydrolase (rxn32389_c), EC 3.5.1.4
   2-Phenylacetamide + H2O + H+ <-> NH3 + PACT  (cytosol)
   Genes: vei:Veis_0353 or lagg:B0E33_10030 or pfib:PI93_010370

9. Phenylacetate-Coa Ligase (rxn30045_c), EC 6.2.1.30
   ATP + CoA + PACT -> PPi + AMP + Phenylacetyl-CoA + 2 H+  (cytosol)
   Genes: pfib:PI93_012620 or dov:DSCO28_35770 or dba:Dbac_1405 or dalk:DSCA_28400 or pfib:PI93_006135 or dwd:DSCW_47150

10. Phenylacetyl-Coa:Oxygen Oxidoreductase (1,2-Epoxidizing) (rxn16679_c), EC 1.14.13.149
   NADPH + O2 + H+ + Phenylacetyl-CoA -> 2-(1,2-Epoxy-1,2-dihydrophenyl)acetyl-CoA + H2O + NADP  (cytosol)
   Genes: pfib:PI93_023215 or pfib:PI93_023210 or pfib:PI93_023225 or pfib:PI93_023220 or pfib:PI93_023230

11. R09840 (rxn16681_c), EC 3.1.2.-
   H2O + Phenylacetyl-CoA -> 2-phenylacetate + CoA + H+  (cytosol)
   Genes: fro:AALO17_26310 or upv:EJN92_20120 or sfu:Sfum_3091 or pfib:PI93_006140 or fsy:FsymDg_2907

12. phenylacetyl-CoA:quinone oxidoreductase (rxn04999_c), EC 1.17.5.1
   2 Chinone + H2O + Phenylacetyl-CoA <-> Phenylglyoxylyl-CoA + 2 Quinol  (cytosol)
   Genes: tmz:Tmz1t_0200

13. phenylglyoxylyl-CoA hydrolase (rxn05047_c), EC 3.1.2.25
   H2O + Phenylglyoxylyl-CoA -> Benzoylformate + CoA + H+  (cytosol)
   Genes: tmz:Tmz1t_0200

14. Aldehyde Dehydrogenase (Phenylacetaldehyde, Nad) (rxn29989_c), EC 1.2.1.39, 1.2.1.5
   alpha-Tolualdehyde + H2O + NAD <-> NADH + H+ + PACT  (cytosol)
   Genes: aay:WYH_01192

15. 2-(1,2-Epoxy-1,2-Dihydrophenyl)Acetyl-Coa Isomerase (rxn16678_c), EC 5.3.3.18
   2-Oxepin-2(3H)-ylideneacetyl-CoA -> 2-(1,2-Epoxy-1,2-dihydrophenyl)acetyl-CoA  (cytosol)
   Genes: plab:C6361_11910 or dsu:Dsui_0502 or pfib:PI93_006145 or nfa:NFA_41970 or thaa:CFI11_05365

16. 3-(3-Hydroxyphenyl)Propanoate,Nadh:Oxygen Oxidoreductase (2-Hydroxylating) (rxn04601_c), EC 1.14.13.127
   Dihydro-3-coumaric acid + NADH + O2 + H+ -> 2,3-Dihydroxyphenylpropanoate + H2O + NAD  (cytosol)
   Genes: bur:Bcep18194_A4483 or rpha:AMC79_CH02163 or pfib:PI93_001675 or cgd:CR3_4109 or pfib:PI93_003410

17. (2E)-3-(3-Hydroxyphenyl)Prop-2-Enoate,Nadh:Oxygen Oxidoreductase (2-Hydroxylating) (rxn04602_c), EC 1.14.13.127
   3-Coumaric acid + NADH + O2 + H+ -> 2,3-dihydroxicinnamic acid + H2O + NAD  (cytosol)
   Genes: bur:Bcep18194_A4483 or rpha:AMC79_CH02163 or pfib:PI93_001675 or cgd:CR3_4109 or pfib:PI93_003410

18. trans-feruloyl-CoA hydro-lyase (rxn04024_c), EC 4.2.1.101
   Feruloyl-CoA + H2O <-> 4-Hydroxy-3-methoxyphenyl-beta-hydroxypropionyl-CoA  (cytosol)
   Genes: pfib:PI93_022985

19. N-Benzoylglycine amidohydrolase (rxn01037_c), EC 3.5.1.32
   Hippurate + H2O <-> Glycine + Benzoate  (cytosol)
   Genes: avi:Avi_5199 or vpe:Varpa_5955 or pfib:PI93_000705 or bpd:BURPS668_A0476 or ccup:BKK81_25875

20. 2-oxopent-4-enoate hydratase (rxn01893_c), EC 4.2.1.80
   Oxopent-4-enoate + H2O <-> 4-Hydroxy-2-oxovalerate  (cytosol)
   Genes: pfib:PI93_019980 or pfib:PI93_021345 or pfib:PI93_022460 or pfib:PI93_011720

21. 4-Hydroxy-2-Oxopentanoate Pyruvate-Lyase (Acetaldehyde-Forming) (rxn00540_c), EC 4.1.3.39
   Pyruvate + Acetaldehyde <-> 4-Hydroxy-2-oxovalerate  (cytosol)
   Genes: pfib:PI93_020350

22. Phenylpropanoate:NAD+ delta2-oxidoreductase (rxn01610_c), EC 1.3.1.31
   NADH + H+ + (E)-Cinnamate <-> Phenylpropanoate + NAD  (cytosol)
   Genes: mta:Moth_2056 or jde:Jden_1587

23. 3-phenylpropanoate,NADH:oxygen oxidoreductase (2,3-hydroxylating) (rxn04597_c), EC 1.14.12.19
   Phenylpropanoate + NADH + O2 + H+ -> cis-3-(3-carboxyethyl)-3,5-cyclohexadiene-1,2-diol + NAD  (cytosol)
   Genes: pfib:PI93_021390 or pfib:PI93_011745 or pfib:PI93_014665

24. Phenylpyruvate Dioxygenase (rxn38314_c), EC 1.13.11.27
   O2 + Phenylpyruvate -> 2-Hydroxyphenylacetate + CO2  (cytosol)
   Genes: pfib:PI93_003370

25. L-Phenylalanine,Tetrahydrobiopterin:Oxygen Oxidoreductase (4-Hydroxylating) (rxn01315_c), EC 1.14.16.1
   Tetrahydrobiopterin + O2 + L-Phenylalanine -> L-Tyrosine + Dihydrobiopterin + H2O  (cytosol)
   Genes: pfib:PI93_024560

26. Phenylalanine Transaminase (rxn38254_c), EC 2.6.1.1, 2.6.1.5, 2.6.1.57
   L-Glutamate + Phenylpyruvate <-> 2-Oxoglutarate + L-Phenylalanine  (cytosol)
   Genes: pfib:PI93_018160 or pfib:PI93_018765 or pfib:PI93_005435 or pfib:PI93_004970 or pfib:PI93_021435 or halu:HUG12_01285 or erz:ER308_09930 or pfib:PI93_003360

27. D-Phenylalanine:2-oxoglutarate aminotransferase (rxn01156_c), EC 2.6.1.21
   D-Phenylalanine + 2-Oxoglutarate <-> Phenylpyruvate + D-Glutamate  (cytosol)
   Genes: pfib:PI93_002205

28. L-Phenylalanine Carboxy-Lyase (Phenylethylamine-Forming) (rxn00497_c), EC 4.1.1.28, 4.1.1.53
   L-Phenylalanine + H+ -> Phenethylamine + CO2  (cytosol)
   Genes: mag:amb2852

29. Aminephen-Rxn.P (rxn19157_c), EC 1.4.3.21, 1.4.3.4, 1.4.3.6
   Phenethylamine + H2O + O2 -> NH3 + H2O2 + alpha-Tolualdehyde  (cytosol)
   Genes: pfib:PI93_023850

Genes: pfib:PI93_012620, dov:DSCO28_35770, dba:Dbac_1405, dalk:DSCA_28400, pfib:PI93_006135, dwd:DSCW_47150, aay:WYH_01192, pfib:PI93_006150, pfib:PI93_004015, pfib:PI93_003385, pfib:PI93_015415, pfib:PI93_023215, pfib:PI93_023210, pfib:PI93_023225, pfib:PI93_023220, pfib:PI93_023230, fro:AALO17_26310, upv:EJN92_20120, sfu:Sfum_3091, pfib:PI93_006140, fsy:FsymDg_2907, pfib:PI93_003370, pfib:PI93_021390, pfib:PI93_011745, pfib:PI93_014665, pfib:PI93_020355, pfib:PI93_002095, pfib:PI93_022000, pfib:PI93_006160, dex:HWD60_13890, slx:SLAV_34395, pfib:PI93_016085, asoc:CB4_02579, pfib:PI93_021165, pfib:PI93_014380, tmz:Tmz1t_0200, pfib:PI93_024560, vei:Veis_0353, lagg:B0E33_10030, pfib:PI93_010370, pfib:PI93_018160, pfib:PI93_018765, pfib:PI93_005435, pfib:PI93_004970, pfib:PI93_021435, halu:HUG12_01285, erz:ER308_09930, pfib:PI93_003360, plab:C6361_11910, dsu:Dsui_0502, pfib:PI93_006145, nfa:NFA_41970, thaa:CFI11_05365, pfib:PI93_023850, bur:Bcep18194_A4483, rpha:AMC79_CH02163, pfib:PI93_001675, cgd:CR3_4109, pfib:PI93_003410, pfib:PI93_022985, avi:Avi_5199, vpe:Varpa_5955, pfib:PI93_000705, bpd:BURPS668_A0476, ccup:BKK81_25875, pfib:PI93_001800, pfib:PI93_018355, pfib:PI93_019980, pfib:PI93_021345, pfib:PI93_022460, pfib:PI93_011720, mta:Moth_2056, jde:Jden_1587, pfib:PI93_002205, mag:amb2852, pfib:PI93_020350